Organism: Kutzneria kofuensis. Proteins placed by automatic annotation (unreviewed entries).

Sub-pathway: menaquinol from 1,4-dihydroxy-2-naphthoate
Step 1 of 2: 1,4-dihydroxy-2-naphthoate polyprenyltransferase (EC 2.5.1.74). Genes: menA (BJ998_004333, A0A7W9NH28)
  an all-trans-polyprenyl diphosphate + 1,4-dihydroxy-2-naphthoate + H(+) = a 2-demethylmenaquinol + CO2 + diphosphate [RHEA:26478]
Step 2 of 2: demethylmenaquinone methyltransferase (EC 2.1.1.163). Genes: menG (BJ998_004345, A0A7W9KJS5)
  a 2-demethylmenaquinol + S-adenosyl-L-methionine = a menaquinol + S-adenosyl-L-homocysteine + H(+) [RHEA:42640]

Not placed at a step:
Member: o-succinylbenzoate synthase (EC 4.2.1.113). Genes: menC (BJ998_002238, A0A7W9KEM5)
  (1R,6R)-6-hydroxy-2-succinyl-cyclohexa-2,4-diene-1-carboxylate = 2-succinylbenzoate + H2O [RHEA:10196]
Member: 2-succinyl-5-enolpyruvyl-6-hydroxy-3-cyclohexene-1-carboxylic-acid synthase (EC 2.2.1.9). Genes: menD (BJ998_004337, A0A7W9KIG0)
  isochorismate + 2-oxoglutarate + H(+) = 5-enolpyruvoyl-6-hydroxy-2-succinyl-cyclohex-3-ene-1-carboxylate + CO2 [RHEA:25593]
Member: 1,4-dihydroxy-2-naphthoyl-CoA synthase (EC 4.1.3.36). Genes: menB (BJ998_004336, A0A7W9KIQ1)
  2-succinylbenzoyl-CoA + H(+) = 1,4-dihydroxy-2-naphthoyl-CoA + H2O [RHEA:26562]
Other members. Genes: BJ998_008794 (A0A7W9KRY1)

Pathway: menaquinone biosynthesis (quinol/quinone metabolism) in Kutzneria kofuensis.
